2094119.3 (emmamglass/ProbioticsAndWomensHealth): D-Alanine metabolism
Organism: Mycobacterium basiliense
3 reactions and 6 genes.
The model file names no subsystems; reactions are grouped by the subsystem or pathway that their identifiers have in BiGG, VMH, KEGG or MetaCyc, so a group may be only a fragment of its pathway.
Identifiers like cbq:AL705_02610 are KEGG genes, often of other species, which seem to stand in for this genome's matching genes.

1. ALAR (rxn38030_c), EC 5.1.1.1
   L-Alanine <=> D-Alanine  (cytosol)
   Genes: cbq:AL705_02610 or mmae:MMARE11_10770 or rrs:RoseRS_2559

2. ALAALAr (rxn38070_c), EC 6.3.2.4
   2 D-Alanine + ATP => ADP + Phosphate + H+ + Ala-Ala  (cytosol)
   Genes: mmae:MMARE11_16520 or mbg:BN140_1773

3. D-Alanine:poly(ribitol phosphate) ligase (AMP-forming) (rxn06227_c), EC 6.1.1.13
   (Ribitol phosphate)n + ATP + D-Alanine <=> O-D-Alanyl-poly(ribitol phosphate) + PPi + AMP + H+  (cytosol)
   Genes: eha:Ethha_0262

Genes: mmae:MMARE11_16520, mbg:BN140_1773, cbq:AL705_02610, mmae:MMARE11_10770, rrs:RoseRS_2559, eha:Ethha_0262